RNA biosynthesis > RNA polymerase II-dependent transcription > transcription co-activation > TFIId complex > component TAF7
Eragrostis curvula, MapMan bin assignment (PLAZA 5.0)

Identifier: 15.3.4.2.5
Parent bin: RNA biosynthesis > RNA polymerase II-dependent transcription > transcription co-activation > TFIId complex

Genes assigned to this bin (2):
- EJB05_17681
- EJB05_10154
